Tryptophan metabolism - Ferrovum myxofaciens
KEGG pathway fmy00380
Organism: Ferrovum myxofaciens (Prokaryotes > Bacteria > Betaproteobacteria > Ferrovum)
The steps and any description are KEGG's general ones. This genome's genes are matched to them by orthology.
Class: Metabolism > Amino acid metabolism

Reactions:
  5-Hydroxy-L-tryptophan => Serotonin. 5-Hydroxy-L-tryptophan <=> Serotonin + CO2 (R02701, EC 4.1.1.28). Catalysed by aromatic-L-amino-acid/L-tryptophan decarboxylase: HO273_07180.
  L-Tryptophan => Tryptamine. L-Tryptophan <=> Tryptamine + CO2 (R00685, EC 4.1.1.105, 4.1.1.28). Catalysed by aromatic-L-amino-acid/L-tryptophan decarboxylase: HO273_07180.
  3-Hydroxyanthranilate => Cinnavalininate. 2 3-Hydroxyanthranilate + 4 Oxygen <=> Cinnavalininate + 2 Superoxide + 2 Hydrogen peroxide + 2 H+ (R02670, EC 1.11.1.6). Catalysed by catalase: HO273_12855.
  2-Oxoadipate => Glutaryl-CoA. 2-Oxoadipate + CoA + NAD+ <=> Glutaryl-CoA + CO2 + NADH + H+ (R01933, EC 1.2.1.-). Catalysed by dihydrolipoyl dehydrogenase: lpdA (HO273_02525), lpdA (HO273_11410), HO273_12020; 2-oxoglutarate dehydrogenase E2 component (dihydrolipoamide succinyltransferase): odhB (HO273_02530).
  5-Hydroxykynurenine => 5-Hydroxykynurenamine. 5-Hydroxykynurenamine + CO2 <=> 5-Hydroxykynurenine (R04909, EC 4.1.1.28). Catalysed by aromatic-L-amino-acid/L-tryptophan decarboxylase: HO273_07180.
